A KEGG organism pathway
Organism: Thermococcus cleftensis (Prokaryotes > Archaea > Methanobacteriota > Thermococcus)
Projected from a reference pathway through KEGG orthologs, so not all of it need apply to this organism.

Genes:
* CL1_0398: preprotein translocase subunit SecE [K07342]
* CL1_1568: cell division protein containing CDC48 domain 1 [K13525]
* CL1_1590: cell division protein containing CDC48 domain 2 [K13525]
* CL1_1569: small heat shock protein, Hsp20 type [K13993]
* CL1_0459: translation initiation factor IF-2 subunit alpha [K03237]

The pathway described above: Protein processing in endoplasmic reticulum - Thermococcus cleftensis
KEGG pathway thm04141
Class: Genetic Information Processing > Folding, sorting and degradation
